S-adenosyl-L-methionine cycle

Organism: Medicago truncatula
Source: Plant Reactome R-MTR-1119501; GO: L-methionine cycle (GO:0033353)

Inferred computationally, by protein orthology, from the curated rice pathway; names of forms and residue numbers follow that pathway's proteins.

Part of: Amino acid metabolism

Steps in order:

(1) Adenosylhomocysteinase
Equation: AdoHcy + H2O -> LHCYS + Ade-Rib
Compartment: cytosol
Catalysed by: LOC11444163, adenosylhomocysteinase activity (EC 3.13.2.1)
Where:
  AdoHcy = S-adenosyl-L-homocysteine zwitterion
  LHCYS = L-homocysteine
  Ade-Rib = adenosine
Next: step 2

(2) 5-methyltetrahydropteroyltriglutamate--homocysteine S-methyltransferase
Equation: LHCYS + 5-methyltetrahydropteroyltri-L-glutamate -> L-Met + tetrahydropteroyltri-L-glutamate
Compartment: cytosol
Catalysed by: Homologues of 5-methyltetrahydropteroyltriglutamate--homocysteine methyltransferase (LOC_OS12G42876.1), 5-methyltetrahydropteroyltriglutamate-homocysteine S-methyltransferase activity (EC 2.1.1.14)
Where:
  5-methyltetrahydropteroyltri-L-glutamate = 5-methyltetrahydropteroyltri-L-glutamic acid
  L-Met = L-methionine zwitterion
  tetrahydropteroyltri-L-glutamate = tetrahydropteroyltri-L-glutamic acid
  Homologues of 5-methyltetrahydropteroyltriglutamate--homocysteine methyltransferase (LOC_OS12G42876.1) = any of LOC25495847, LOC11439549, LOC11442193
Follows, from another pathway: cystathionine beta-lyase (in Methionine biosynthesis II)
Next: step 3

(3) Methionine adenosyltransferase
Equation: L-Met + ATP + H2O -> AdoMet + Pi + PPi
Compartment: cytosol
Catalysed by: LOC11435308, methionine adenosyltransferase activity (EC 2.5.1.6)
Where:
  AdoMet = S-adenosyl-L-methionine zwitterion
Leads on, in another pathway, to: 1-aminocyclopropane-1-carboxylate synthase (in Methionine salvage pathway)

Members (5): LOC11435308, LOC11439549, LOC11442193, LOC11444163, LOC25495847